MapMan bin: Nucleotide metabolism > purines > ribonucleotide (RN) anabolism > adenylosuccinate synthase
Species: Triticum aestivum
Database: MapMan bin assignment (PLAZA 5.0)
Identifier: 6.1.1.10
Parent bin: Nucleotide metabolism > purines > ribonucleotide (RN) anabolism

Genes assigned to this bin (8):
- LOC123095793 (adenylosuccinate synthetase 2, chloroplastic)
- LOC123095792 (adenylosuccinate synthetase 2, chloroplastic)
- LOC123087179 (adenylosuccinate synthetase 2, chloroplastic)
- LOC543243 (adenylosuccinate synthetase, chloroplastic-like)
- LOC123090785 (adenylosuccinate synthetase 2, chloroplastic)
- LOC123098613 (adenylosuccinate synthetase, chloroplastic-like)
- LOC123089920 (adenylosuccinate synthetase 2, chloroplastic-like)
- LOC123093331 (adenylosuccinate synthetase, chloroplastic-like)
